Cysteine biosynthesis in Halobaculum magnesiiphilum NBRC 109044

Genome GCF_019823105.1 (Euryarchaeota); 3 of 8 orthologous groups present.

- CysH, Phosphoadenylyl sulfate (PAPS) reductase (COG0175; EC 1.8.4.8): K6T50_RS00410 (WP_222607488.1, 327 aa)
  [thioredoxin]-disulfide + sulfite + adenosine 3',5'-bisphosphate + 2 H(+) = [thioredoxin]-dithiol + 3'-phosphoadenylyl sulfate
- CysI, Sulfite reductase beta subunit (hemoprotein) (COG0155; EC 1.8.1.2): K6T50_RS06385 (WP_222608561.1, 588 aa), K6T50_RS12880 (WP_222606983.1, 588 aa)
  hydrogen sulfide + 3 NADP(+) + 3 H2O = sulfite + 3 NADPH + 4 H(+)
- CysK, Cysteine synthase (COG0031; EC 2.5.1.47): K6T50_RS04350 (WP_222608178.1, 323 aa), K6T50_RS05640 (WP_222608421.1, 326 aa)
  O-acetyl-L-serine + hydrogen sulfide = L-cysteine + acetate
Not found in this genome: CysN (COG2895), MET3 (COG2046), CysC (COG0529), CysJ (COG0369), CysE (COG1045)
